Organism: Lolium perenne
Source: MapMan bin assignment (PLAZA 5.0)

Genes assigned to this bin (1):
- V3.Lp_chr3_0G20330

MapMan bin: Protein biosynthesis > ribosome biogenesis > large ribosomal subunit (LSU) > LSU processome > pre-60S ribosomal subunit nuclear assembly > assembly factor (NLE)
Identifier: 17.1.2.2.1.12
Parent bin: Protein biosynthesis > ribosome biogenesis > large ribosomal subunit (LSU) > LSU processome > pre-60S ribosomal subunit nuclear assembly
